28045.6 (emmamglass/ProbioticsAndWomensHealth): Amino sugar and nucleotide sugar metabolism
Organism: Mycobacterium celatum
12 reactions and 17 genes.
The model file names no subsystems; reactions are grouped by the subsystem or pathway that their identifiers have in BiGG, VMH, KEGG or MetaCyc, so a group may be only a fragment of its pathway.
Gene identifiers with a prefix, such as mnv:MNVI_19990, appear to be sequence matches in KEGG and can belong to other species.

reaction | equation | compartment | EC | gene rule | PMID
rxn15005_c: chitobiose N-acetylglucosaminohydrolase | Chitobiose + H2O <-> 2 N-Acetyl-beta-D-glucosamine | cytosol | 3.2.1.52 | mnv:MNVI_19990 or rmr:Rmar_0925 or rbar:AWN76_000305 or aaxa:NCTC10138_00181 or pth:PTH_2281 or bpro:PMF13cell1_00180 or rmg:Rhom172_1941 | -
rxn02285_c: UDP-N-acetylmuramate:NADP+ oxidoreductase | NADP + UDP-MurNAc <-> NADPH + H+ + UDP-N-acetylglucosamine enolpyruvate | cytosol | 1.1.1.158, 1.3.1.98 | mnv:MNVI_22880 | -
rxn02284_c: UDP-N-acetylmuramate:NADP+ oxidoreductase | UDP-MurNAc + NAD <-> NADH + H+ + UDP-N-acetylglucosamine enolpyruvate | cytosol | 1.1.1.158, 1.3.1.98 | mnv:MNVI_22880 | -
rxn02377_c: UDP-N-acetyl-D-mannosamine:NAD+ 1-oxidoreductase | UDP-N-acetyl-D-mannosamine + H2O + 2 NAD <-> UDP-N-acetyl-D-mannosaminouronate + 2 NADH + 3 H+ | cytosol | 1.1.1.-, 1.1.1.336 | metc:MTCT_0750 | -
rxn15745_c: N-Acetylmuramate 6-Phosphate Hydro-Lyase (N-Acetyl-D-Glucosamine 6-Phosphate Forming) | 2-acetamido-3-O-[(1R)-1-carboxylatoethyl]-2-deoxy-6-O-phosphonato-beta-D-glucopyranose + H2O <-> D-Lactate + N-Acetyl-D-glucosamine 6-phosphate | cytosol | 4.2.1.126 | mnv:MNVI_23850 | -
rxn01484_c: N-Acetyl-D-glucosamine-6-phosphate amidohydrolase | N-Acetyl-D-glucosamine 6-phosphate + H2O <-> D-Glucosamine phosphate + Acetate | cytosol | 3.5.1.25 | phw:G7075_16130 or mmal:CKJ54_19940 or acta:C1701_11900 | -
rxn32450_c: Phosphoglucosamine Mutase | D-Glucosamine phosphate <-> D-Glucosamine1-phosphate | cytosol | 5.4.2.10 | mnv:MNVI_26380 | -
rxn30020_c: Glucosamine-1-Phosphate N-Acetyltransferase | D-Glucosamine1-phosphate + Acetyl-CoA -> CoA + H+ + N-Acetyl-D-glucosamine1-phosphate | cytosol | 2.3.1.157 | mxe:MYXE_13200 | -
rxn30068_c: Udp-N-Acetylglucosamine Diphosphorylase | N-Acetyl-D-glucosamine1-phosphate + UTP <-> PPi + UDP-N-acetylglucosamine | cytosol | 2.7.7.23 | mxe:MYXE_13200 | -
rxn00461_c: Phosphoenolpyruvate:Udp-N-Acetyl-D-Glucosamine 1-Carboxyvinyl-Transferase | UDP-N-acetylglucosamine + Phosphoenolpyruvate -> UDP-N-acetylglucosamine enolpyruvate + Phosphate | cytosol | 2.5.1.7 | mmal:CKJ54_06705 | -
rxn02432_c: CDP-4-dehydro-3,6-dideoxy-D-glucose:NAD+ 3-oxydoreductase | CDP-4-dehydro-3,6-dideoxy-D-glucose + H2O + NAD <-> CDP-4-dehydro-6-deoxy-D-glucose + NADH + H+ | cytosol | 1.17.1.1 | afi:Acife_2067 | -
rxn02433_c: CDP-4-dehydro-3,6-dideoxy-D-glucose:NADP+ 3-oxydoreductase | H2O + NADP + CDP-4-dehydro-3,6-dideoxy-D-glucose <-> NADPH + H+ + CDP-4-dehydro-6-deoxy-D-glucose | cytosol | 1.17.1.1 | afi:Acife_2067 | -

Genes: mnv:MNVI_19990, rmr:Rmar_0925, rbar:AWN76_000305, aaxa:NCTC10138_00181, pth:PTH_2281, bpro:PMF13cell1_00180, rmg:Rhom172_1941, phw:G7075_16130, mmal:CKJ54_19940, acta:C1701_11900, mxe:MYXE_13200, mmal:CKJ54_06705, mnv:MNVI_22880, metc:MTCT_0750, mnv:MNVI_26380, mnv:MNVI_23850, afi:Acife_2067